Organism: Microcystis aeruginosa NIES-843, genome GCF_000010625.1 (Cyanobacteriota); 3 of 11 orthologous groups of one pathway present.

- Gld, Glucose 1-dehydrogenase (COG2303; EC 1.1.5.9): MAE_RS23750 (WP_012267784.1, 832 aa)
  a quinone + D-glucose = D-glucono-1,5-lactone + a quinol
- GntF, Gluconate kinase (COG1070; EC 2.7.1.12): MAE_RS26065 (WP_012268146.1, 416 aa)
  D-gluconate + ATP = 6-phospho-D-gluconate + ADP + H(+)
- Gad, Gluconate dehydratase (COG4948; EC 4.2.1.39): MAE_RS08590 (WP_002798373.1, 347 aa), MAE_RS25485 (WP_012268043.1, 321 aa)
  D-gluconate = 2-dehydro-3-deoxy-D-gluconate + H2O
Not found in this genome: Gdh (COG1063), Gnl (COG3386), GntK (COG3265), CutA (COG1529), CutB (COG1319), CutC (COG2080), GckA (COG2379), GarK (COG1929)

Pathway or system: Non-phosphorylated Entner-Doudoroff pathway.
